A KEGG organism pathway
Organism: Fervidobacterium gondwanense (Prokaryotes > Bacteria > Thermotogota > Fervidobacterium)
Genes are placed on KEGG's reference pathway by orthology. The organism may not use every step.
Only part of this genome's gene assignments is listed here.

[Reactions]
- D-Glucose 1-phosphate => dTDP-glucose. dTTP + D-Glucose 1-phosphate <=> Diphosphate + dTDP-glucose (R02328, EC 2.7.7.24). Catalysed by glucose-1-phosphate thymidylyltransferase: QO060_06235.
- UDP-2-acetamido-2,6-dideoxy-beta-L-talose <=> UDP-N-acetyl-beta-L-fucosamine (R10676, EC 5.1.3.28). Catalysed by UDP-N-acetyl-L-fucosamine synthase: wecB (QO060_09750).
- UDP-N-acetyl-alpha-D-glucosamine <=> UDP-N-acetyl-D-mannosamine (R00420, EC 5.1.3.14). Catalysed by UDP-N-acetylglucosamine 2-epimerase (non-hydrolysing): wecB (QO060_09620).
- N-Acetyl-alpha-D-glucosamine 1-phosphate => UDP-N-acetyl-alpha-D-glucosamine. UTP + N-Acetyl-alpha-D-glucosamine 1-phosphate <=> Diphosphate + UDP-N-acetyl-alpha-D-glucosamine (R00416, EC 2.7.7.23). Catalysed by bifunctional UDP-N-acetylglucosamine pyrophosphorylase / glucosamine-1-phosphate N-acetyltransferase: glmU (QO060_01945).

Name of this pathway: O-Antigen nucleotide sugar biosynthesis - Fervidobacterium gondwanense
KEGG pathway fgw00541
Class: Metabolism > Glycan biosynthesis and metabolism
